A KEGG organism pathway
Organism: Aquabacterium sp. J223 (Prokaryotes > Bacteria > Betaproteobacteria > Aquabacterium)
Projected from a reference pathway through KEGG orthologs, so not all of it need apply to this organism.
Only part of this genome's gene assignments is listed here.

Genes
groL (LRS07_21780): chaperonin GroEL [K04077; EC 5.6.1.7]

The pathway described above: Integrated stress response (ISR) signaling pathway - Aquabacterium sp. J223
KEGG pathway aqj04156
Class: Cellular Processes > Cell growth and death
